Fatty acid biosynthesis in Psychrobacter arcticus 273-4

Class: Lipid metabolism. Proteins placed by automatic annotation (unreviewed entries).

Member: enoyl-[acyl-carrier-protein] reductase (NADH) (EC 1.3.1.9). Genes: fabI (Psyc_1045, Q4FSW0)
  a 2,3-saturated acyl-[ACP] + NAD(+) = a (2E)-enoyl-[ACP] + NADH + H(+) [RHEA:10240]
Member: 3-oxoacyl-[acyl-carrier-protein] reductase (EC 1.1.1.100). Genes: fabG (Psyc_0521, Q4FUC4)
  a (3R)-hydroxyacyl-[ACP] + NADP(+) = a 3-oxoacyl-[ACP] + NADPH + H(+) [RHEA:17397]
Member: beta-ketoacyl-[acyl-carrier-protein] synthase I (EC 2.3.1.41). Genes: fabB (Psyc_1899, Q4FQG1)
  a fatty acyl-[ACP] + malonyl-[ACP] + H(+) = a 3-oxoacyl-[ACP] + holo-[ACP] + CO2 [RHEA:22836]
  (3Z)-decenoyl-[ACP] + malonyl-[ACP] + H(+) = 3-oxo-(5Z)-dodecenoyl-[ACP] + holo-[ACP] + CO2 [RHEA:54940]
Other members. Genes: fabF (Psyc_1972, Q4FQ89), accB (Psyc_1226, Q4FSD2), Psyc_1102 (Q4FSQ5), acpP (Psyc_0522, Q4FUC3)
